Organism: Rattus norvegicus (translated from human by orthology)
Evidence: text mining, prediction, high-throughput screens or automatic expansion of pathway diagrams; not curated as such by hand

Text-mined or predicted regulation:
1. [this gene product] induces transcription of [this gene product] [ENCODE-proximal, ExTRI; PMID 17485346, 18355317, 18368381, 19723341, 22447046, 23027183]
2. Sp1 (Transcription factor Sp1) induces transcription of [this gene product] [ExTRI, GEREDB; PMID 18368381, 19444642, 19723341, 23027183]
3. Tp53 (Cellular tumor antigen p53) induces transcription of [this gene product] [ExTRI; PMID 19244234]
4. Transcription factors without a cited paper, each regulates transcription of [this gene product]: A0A8I5ZMQ8, A6KC47, Esr1, Fos, Hnf4a, Spi1, Tfap2c [PAZAR, DoRothEA confidence D]; A0A8I6AE94, Cebpd, Klf1, Neurod1, Rara, Six5, Thap1 [ReMap, DoRothEA confidence D]; Egr1 [PAZAR, ReMap, DoRothEA confidence B]; Ets1 [HOCOMOCO, PAZAR, DoRothEA confidence C]; Maz [ARACNe-GTEx, ReMap, DoRothEA confidence C]; Zfx [HOCOMOCO, JASPAR, ReMap, DoRothEA confidence C]; Znf740 [JASPAR, ReMap, DoRothEA confidence C]

Target: Zbtb7a
Identifier: A0A0G2K6Z3